Organism: Saccharomyces cerevisiae S288C

Components:
1. ENV11 (Late endosome and vacuole interface protein 11, UniProt P53246)
2. TBF1 (Protein TBF1, UniProt Q02457)
3. VID22 (Vacuolar import and degradation protein 22, UniProt Q05934)

Evidence: machine learning method evidence used in automatic assertion (ECO:0008004)

Complex: Predicted complex ENV11-TBF1-VID22
Complex Portal accession: CPX-27089